Organism: Populus trichocarpa
Source: MapMan bin assignment (PLAZA 5.0)

Genes assigned to this bin (2):
- LOC7467692 (prohibitin-3, mitochondrial)
- LOC7461307 (prohibitin-3, mitochondrial)

MapMan bin: Protein homeostasis > proteolysis > metallopeptidase activities > FtsH endopeptidase activities > FtsH mitochondrial protease complexes > FtsH3/10 matrix-AAA protease heterodimers > component prohibitin
Identifier: 19.4.5.8.1.2.2
Parent bin: Protein homeostasis > proteolysis > metallopeptidase activities > FtsH endopeptidase activities > FtsH mitochondrial protease complexes > FtsH3/10 matrix-AAA protease heterodimers
